Post NMDA receptor activation events

Organism: Rattus norvegicus
Source: Reactome R-RNO-438064

Inferred computationally, by protein orthology, from the curated human pathway; names of forms and residue numbers follow that pathway's proteins.

PMID: 18616423, 22325859

Part of: Activation of NMDA receptors and postsynaptic events
Sub-pathways:
- CREB1 phosphorylation through the activation of CaMKII/CaMKK/CaMKIV cascasde
- CREB1 phosphorylation through NMDA receptor-mediated activation of RAS signaling
- Activation of RAC1 downstream of NMDARs
- CREB1 phosphorylation through the activation of Adenylate Cyclase

Participating genes (sub-pathways included) (16): Calm3, Camk1, Camk4, Camkk1, Camkk2, Creb1, Prkaca, Prkacb, Prkar1a, Prkar1b, Prkar2a, Prkar2b, Rps6ka1, Rps6ka2, Rps6ka3, Rps6ka6